Organism: Citrus clementina
Source: PlantRegMap
Method: promoter scan with the factor's binding motif, no further support

Genes with the motif in their promoter (1546):
Ciclev10000014m.g Ciclev10000047m.g Ciclev10000052m.g Ciclev10000079m.g Ciclev10000080m.g Ciclev10000084m.g Ciclev10000089m.g Ciclev10000103m.g Ciclev10000111m.g Ciclev10000115m.g Ciclev10000118m.g Ciclev10000128m.g Ciclev10000134m.g Ciclev10000180m.g Ciclev10000220m.g Ciclev10000238m.g Ciclev10000243m.g Ciclev10000256m.g Ciclev10000306m.g Ciclev10000358m.g Ciclev10000367m.g Ciclev10000454m.g Ciclev10000466m.g Ciclev10000469m.g Ciclev10000518m.g
Ciclev10000542m.g Ciclev10000576m.g Ciclev10000597m.g Ciclev10000600m.g Ciclev10000602m.g Ciclev10000620m.g Ciclev10000672m.g Ciclev10000678m.g Ciclev10000692m.g Ciclev10000693m.g Ciclev10000709m.g Ciclev10000751m.g Ciclev10000753m.g Ciclev10000793m.g Ciclev10000799m.g Ciclev10000804m.g Ciclev10000806m.g Ciclev10000821m.g Ciclev10000828m.g Ciclev10000841m.g Ciclev10000850m.g Ciclev10000853m.g Ciclev10000854m.g Ciclev10000927m.g Ciclev10000935m.g
Ciclev10000945m.g Ciclev10000947m.g Ciclev10000960m.g Ciclev10000964m.g Ciclev10000985m.g Ciclev10001000m.g Ciclev10001008m.g Ciclev10001023m.g Ciclev10001024m.g Ciclev10001035m.g Ciclev10001047m.g Ciclev10001055m.g Ciclev10001062m.g Ciclev10001085m.g Ciclev10001108m.g Ciclev10001120m.g Ciclev10001128m.g Ciclev10001146m.g Ciclev10001148m.g Ciclev10001192m.g Ciclev10001251m.g Ciclev10001267m.g Ciclev10001308m.g Ciclev10001315m.g Ciclev10001338m.g
Ciclev10001358m.g Ciclev10001364m.g Ciclev10001378m.g Ciclev10001382m.g Ciclev10001389m.g Ciclev10001412m.g Ciclev10001438m.g Ciclev10001451m.g Ciclev10001478m.g Ciclev10001496m.g Ciclev10001527m.g Ciclev10001531m.g Ciclev10001533m.g Ciclev10001546m.g Ciclev10001560m.g Ciclev10001636m.g Ciclev10001638m.g Ciclev10001661m.g Ciclev10001683m.g Ciclev10001690m.g Ciclev10001700m.g Ciclev10001702m.g Ciclev10001720m.g Ciclev10001747m.g Ciclev10001758m.g
Ciclev10001811m.g Ciclev10001847m.g Ciclev10001849m.g Ciclev10001857m.g Ciclev10001901m.g Ciclev10001923m.g Ciclev10001931m.g Ciclev10001952m.g Ciclev10001990m.g Ciclev10002010m.g Ciclev10002021m.g Ciclev10002024m.g Ciclev10002119m.g Ciclev10002150m.g Ciclev10002166m.g Ciclev10002178m.g Ciclev10002303m.g Ciclev10002349m.g Ciclev10002383m.g Ciclev10002391m.g Ciclev10002425m.g Ciclev10002455m.g Ciclev10002484m.g Ciclev10002542m.g Ciclev10002562m.g
Ciclev10002603m.g Ciclev10002668m.g Ciclev10002702m.g Ciclev10002814m.g Ciclev10002830m.g Ciclev10002843m.g Ciclev10002882m.g Ciclev10002930m.g Ciclev10002981m.g Ciclev10003013m.g Ciclev10003029m.g Ciclev10003043m.g Ciclev10003044m.g Ciclev10003046m.g Ciclev10003049m.g Ciclev10003052m.g Ciclev10003066m.g Ciclev10003083m.g Ciclev10003088m.g Ciclev10003154m.g Ciclev10003177m.g Ciclev10003181m.g Ciclev10003210m.g Ciclev10003230m.g Ciclev10003243m.g
Ciclev10003263m.g Ciclev10003309m.g Ciclev10003334m.g Ciclev10003384m.g Ciclev10003450m.g Ciclev10003452m.g Ciclev10003453m.g Ciclev10003530m.g Ciclev10003541m.g Ciclev10003561m.g Ciclev10003594m.g Ciclev10003601m.g Ciclev10003608m.g Ciclev10003634m.g Ciclev10003698m.g Ciclev10003717m.g Ciclev10003719m.g Ciclev10003765m.g Ciclev10003768m.g Ciclev10003781m.g Ciclev10003864m.g Ciclev10003954m.g Ciclev10003967m.g Ciclev10003968m.g Ciclev10003989m.g
Ciclev10003997m.g Ciclev10004011m.g Ciclev10004016m.g Ciclev10004068m.g Ciclev10004092m.g Ciclev10004107m.g Ciclev10004122m.g Ciclev10004128m.g Ciclev10004132m.g Ciclev10004157m.g Ciclev10004158m.g Ciclev10004183m.g Ciclev10004208m.g Ciclev10004277m.g Ciclev10004329m.g Ciclev10004330m.g Ciclev10004335m.g Ciclev10004338m.g Ciclev10004356m.g Ciclev10004357m.g Ciclev10004358m.g Ciclev10004371m.g Ciclev10004385m.g Ciclev10004440m.g Ciclev10004452m.g
Ciclev10004453m.g Ciclev10004468m.g Ciclev10004534m.g Ciclev10004541m.g Ciclev10004559m.g Ciclev10004618m.g Ciclev10004621m.g Ciclev10004631m.g Ciclev10004639m.g Ciclev10004685m.g Ciclev10004729m.g Ciclev10004734m.g Ciclev10004760m.g Ciclev10004798m.g Ciclev10004813m.g Ciclev10004856m.g Ciclev10004867m.g Ciclev10004873m.g Ciclev10004880m.g Ciclev10004899m.g Ciclev10004900m.g Ciclev10004932m.g Ciclev10004940m.g Ciclev10004942m.g Ciclev10004948m.g
Ciclev10004978m.g Ciclev10004984m.g Ciclev10005025m.g Ciclev10005029m.g Ciclev10005031m.g Ciclev10005042m.g Ciclev10005082m.g Ciclev10005087m.g Ciclev10005095m.g Ciclev10005148m.g Ciclev10005151m.g Ciclev10005168m.g Ciclev10005174m.g Ciclev10005176m.g Ciclev10005200m.g Ciclev10005203m.g Ciclev10005213m.g Ciclev10005240m.g Ciclev10005247m.g Ciclev10005281m.g Ciclev10005370m.g Ciclev10005395m.g Ciclev10005543m.g Ciclev10005544m.g Ciclev10005548m.g
Ciclev10005566m.g Ciclev10005598m.g Ciclev10005606m.g Ciclev10005608m.g Ciclev10005665m.g Ciclev10005679m.g Ciclev10005686m.g Ciclev10005704m.g Ciclev10005734m.g Ciclev10005751m.g Ciclev10005766m.g Ciclev10005800m.g Ciclev10005819m.g Ciclev10005824m.g Ciclev10005849m.g Ciclev10005857m.g Ciclev10005878m.g Ciclev10005892m.g Ciclev10005894m.g Ciclev10005911m.g Ciclev10005920m.g Ciclev10005926m.g Ciclev10005968m.g Ciclev10006002m.g Ciclev10006007m.g
Ciclev10006008m.g Ciclev10006012m.g Ciclev10006076m.g Ciclev10006124m.g Ciclev10006132m.g Ciclev10006155m.g Ciclev10006165m.g Ciclev10006167m.g Ciclev10006268m.g Ciclev10006280m.g Ciclev10006287m.g Ciclev10006332m.g Ciclev10006362m.g Ciclev10006380m.g Ciclev10006492m.g Ciclev10006499m.g Ciclev10006509m.g Ciclev10006514m.g Ciclev10006545m.g Ciclev10006575m.g Ciclev10006602m.g Ciclev10006749m.g Ciclev10006755m.g Ciclev10006769m.g Ciclev10006824m.g
Ciclev10006833m.g Ciclev10006848m.g Ciclev10006857m.g Ciclev10006893m.g Ciclev10006904m.g Ciclev10006924m.g Ciclev10006940m.g Ciclev10006952m.g Ciclev10007021m.g Ciclev10007067m.g Ciclev10007068m.g Ciclev10007095m.g Ciclev10007118m.g Ciclev10007237m.g Ciclev10007252m.g Ciclev10007308m.g Ciclev10007368m.g Ciclev10007388m.g Ciclev10007445m.g Ciclev10007451m.g Ciclev10007453m.g Ciclev10007465m.g Ciclev10007531m.g Ciclev10007545m.g Ciclev10007561m.g
Ciclev10007562m.g Ciclev10007563m.g Ciclev10007618m.g Ciclev10007637m.g Ciclev10007670m.g Ciclev10007683m.g Ciclev10007691m.g Ciclev10007706m.g Ciclev10007716m.g Ciclev10007727m.g Ciclev10007728m.g Ciclev10007737m.g Ciclev10007745m.g Ciclev10007751m.g Ciclev10007827m.g Ciclev10007853m.g Ciclev10007892m.g Ciclev10007906m.g Ciclev10007910m.g Ciclev10007933m.g Ciclev10007936m.g Ciclev10007954m.g Ciclev10007981m.g Ciclev10007984m.g Ciclev10007994m.g
Ciclev10008014m.g Ciclev10008046m.g Ciclev10008084m.g Ciclev10008100m.g Ciclev10008131m.g Ciclev10008136m.g Ciclev10008139m.g Ciclev10008160m.g Ciclev10008169m.g Ciclev10008180m.g Ciclev10008184m.g Ciclev10008218m.g Ciclev10008259m.g Ciclev10008271m.g Ciclev10008274m.g Ciclev10008289m.g Ciclev10008356m.g Ciclev10008366m.g Ciclev10008382m.g Ciclev10008397m.g Ciclev10008411m.g Ciclev10008414m.g Ciclev10008419m.g Ciclev10008459m.g Ciclev10008482m.g
Ciclev10008489m.g Ciclev10008500m.g Ciclev10008523m.g Ciclev10008531m.g Ciclev10008661m.g Ciclev10008671m.g Ciclev10008680m.g Ciclev10008698m.g Ciclev10008722m.g Ciclev10008768m.g Ciclev10008771m.g Ciclev10008781m.g Ciclev10008788m.g Ciclev10008799m.g Ciclev10008812m.g Ciclev10008813m.g Ciclev10008847m.g Ciclev10008857m.g Ciclev10008868m.g Ciclev10008874m.g Ciclev10008900m.g Ciclev10008955m.g Ciclev10008959m.g Ciclev10009202m.g Ciclev10009213m.g
Ciclev10009218m.g Ciclev10009246m.g Ciclev10009250m.g Ciclev10009257m.g Ciclev10009283m.g Ciclev10009287m.g Ciclev10009288m.g Ciclev10009293m.g Ciclev10009310m.g Ciclev10009353m.g Ciclev10009370m.g Ciclev10009372m.g Ciclev10009378m.g Ciclev10009423m.g Ciclev10009462m.g Ciclev10009482m.g Ciclev10009493m.g Ciclev10009532m.g Ciclev10009534m.g Ciclev10009584m.g Ciclev10009593m.g Ciclev10009645m.g Ciclev10009649m.g Ciclev10009715m.g Ciclev10009718m.g
Ciclev10009735m.g Ciclev10009743m.g Ciclev10009756m.g Ciclev10009866m.g Ciclev10009900m.g Ciclev10009909m.g Ciclev10009975m.g Ciclev10010046m.g Ciclev10010060m.g Ciclev10010062m.g Ciclev10010067m.g Ciclev10010100m.g Ciclev10010149m.g Ciclev10010231m.g Ciclev10010248m.g Ciclev10010266m.g Ciclev10010278m.g Ciclev10010279m.g Ciclev10010291m.g Ciclev10010295m.g Ciclev10010296m.g Ciclev10010311m.g Ciclev10010371m.g Ciclev10010391m.g Ciclev10010432m.g
Ciclev10010455m.g Ciclev10010465m.g Ciclev10010493m.g Ciclev10010530m.g Ciclev10010541m.g Ciclev10010560m.g Ciclev10010605m.g Ciclev10010620m.g Ciclev10010669m.g Ciclev10010689m.g Ciclev10010705m.g Ciclev10010713m.g Ciclev10010727m.g Ciclev10010730m.g Ciclev10010745m.g Ciclev10010758m.g Ciclev10010766m.g Ciclev10010775m.g Ciclev10010791m.g Ciclev10010810m.g Ciclev10010843m.g Ciclev10010897m.g Ciclev10010899m.g Ciclev10010914m.g Ciclev10010927m.g
Ciclev10010956m.g Ciclev10010965m.g Ciclev10010985m.g Ciclev10011018m.g Ciclev10011059m.g Ciclev10011063m.g Ciclev10011064m.g Ciclev10011124m.g Ciclev10011129m.g Ciclev10011133m.g Ciclev10011201m.g Ciclev10011250m.g Ciclev10011260m.g Ciclev10011265m.g Ciclev10011277m.g Ciclev10011289m.g Ciclev10011296m.g Ciclev10011298m.g Ciclev10011300m.g Ciclev10011309m.g Ciclev10011357m.g Ciclev10011394m.g Ciclev10011415m.g Ciclev10011473m.g Ciclev10011494m.g
Ciclev10011592m.g Ciclev10011603m.g Ciclev10011643m.g Ciclev10011665m.g Ciclev10011674m.g Ciclev10011709m.g Ciclev10011734m.g Ciclev10011742m.g Ciclev10011748m.g Ciclev10011767m.g Ciclev10011785m.g Ciclev10011799m.g Ciclev10011822m.g Ciclev10011844m.g Ciclev10011848m.g Ciclev10011860m.g Ciclev10011876m.g Ciclev10011894m.g Ciclev10011912m.g Ciclev10011928m.g Ciclev10011932m.g Ciclev10011939m.g Ciclev10011949m.g Ciclev10011989m.g Ciclev10012007m.g
Ciclev10012020m.g Ciclev10012022m.g Ciclev10012055m.g Ciclev10012080m.g Ciclev10012137m.g Ciclev10012139m.g Ciclev10012141m.g Ciclev10012160m.g Ciclev10012179m.g Ciclev10012182m.g Ciclev10012199m.g Ciclev10012267m.g Ciclev10012286m.g Ciclev10012353m.g Ciclev10012376m.g Ciclev10012388m.g Ciclev10012389m.g Ciclev10012445m.g Ciclev10012465m.g Ciclev10012473m.g Ciclev10012537m.g Ciclev10012557m.g Ciclev10012577m.g Ciclev10012584m.g Ciclev10012617m.g
Ciclev10012636m.g Ciclev10012639m.g Ciclev10012644m.g Ciclev10012654m.g Ciclev10012703m.g Ciclev10012723m.g Ciclev10012736m.g Ciclev10012754m.g Ciclev10012758m.g Ciclev10012771m.g Ciclev10012794m.g Ciclev10012795m.g Ciclev10012826m.g Ciclev10012837m.g Ciclev10012844m.g Ciclev10012859m.g Ciclev10012967m.g Ciclev10013001m.g Ciclev10013053m.g Ciclev10013182m.g Ciclev10013206m.g Ciclev10013232m.g Ciclev10013242m.g Ciclev10013248m.g Ciclev10013256m.g
Ciclev10013277m.g Ciclev10013288m.g Ciclev10013290m.g Ciclev10013291m.g Ciclev10013300m.g Ciclev10013324m.g Ciclev10013354m.g Ciclev10013368m.g Ciclev10013391m.g Ciclev10013417m.g Ciclev10013441m.g Ciclev10013467m.g Ciclev10013493m.g Ciclev10013510m.g Ciclev10013514m.g Ciclev10013542m.g Ciclev10013626m.g Ciclev10013628m.g Ciclev10013642m.g Ciclev10013656m.g Ciclev10013657m.g Ciclev10013669m.g Ciclev10013683m.g Ciclev10013741m.g Ciclev10013752m.g
Ciclev10013753m.g Ciclev10013763m.g Ciclev10013775m.g Ciclev10013777m.g Ciclev10013826m.g Ciclev10013833m.g Ciclev10013870m.g Ciclev10013886m.g Ciclev10013907m.g Ciclev10014031m.g Ciclev10014038m.g Ciclev10014057m.g Ciclev10014122m.g Ciclev10014127m.g Ciclev10014141m.g Ciclev10014175m.g Ciclev10014177m.g Ciclev10014186m.g Ciclev10014200m.g Ciclev10014203m.g Ciclev10014206m.g Ciclev10014215m.g Ciclev10014251m.g Ciclev10014277m.g Ciclev10014281m.g
Ciclev10014294m.g Ciclev10014363m.g Ciclev10014385m.g Ciclev10014399m.g Ciclev10014439m.g Ciclev10014456m.g Ciclev10014518m.g Ciclev10014527m.g Ciclev10014583m.g Ciclev10014600m.g Ciclev10014601m.g Ciclev10014680m.g Ciclev10014696m.g Ciclev10014700m.g Ciclev10014748m.g Ciclev10014778m.g Ciclev10014787m.g Ciclev10014850m.g Ciclev10014856m.g Ciclev10014857m.g Ciclev10014865m.g Ciclev10014868m.g Ciclev10014940m.g Ciclev10014944m.g Ciclev10014945m.g
Ciclev10014952m.g Ciclev10014958m.g Ciclev10014965m.g Ciclev10014969m.g Ciclev10014973m.g Ciclev10014987m.g Ciclev10014995m.g Ciclev10014997m.g Ciclev10015010m.g Ciclev10015036m.g Ciclev10015040m.g Ciclev10015053m.g Ciclev10015069m.g Ciclev10015079m.g Ciclev10015086m.g Ciclev10015103m.g Ciclev10015143m.g Ciclev10015144m.g Ciclev10015157m.g Ciclev10015161m.g Ciclev10015185m.g Ciclev10015214m.g Ciclev10015218m.g Ciclev10015247m.g Ciclev10015266m.g
Ciclev10015301m.g Ciclev10015338m.g Ciclev10015355m.g Ciclev10015364m.g Ciclev10015368m.g Ciclev10015391m.g Ciclev10015416m.g Ciclev10015421m.g Ciclev10015426m.g Ciclev10015433m.g Ciclev10015465m.g Ciclev10015469m.g Ciclev10015476m.g Ciclev10015507m.g Ciclev10015513m.g Ciclev10015520m.g Ciclev10015527m.g Ciclev10015549m.g Ciclev10015585m.g Ciclev10015595m.g Ciclev10015680m.g Ciclev10015764m.g Ciclev10015772m.g Ciclev10015784m.g Ciclev10015801m.g
Ciclev10015814m.g Ciclev10015815m.g Ciclev10015913m.g Ciclev10015955m.g Ciclev10015958m.g Ciclev10015962m.g Ciclev10015986m.g Ciclev10016013m.g Ciclev10016068m.g Ciclev10016072m.g Ciclev10016079m.g Ciclev10016102m.g Ciclev10016109m.g Ciclev10016111m.g Ciclev10016167m.g Ciclev10016179m.g Ciclev10016190m.g Ciclev10016210m.g Ciclev10016221m.g Ciclev10016277m.g Ciclev10016280m.g Ciclev10016299m.g Ciclev10016370m.g Ciclev10016374m.g Ciclev10016376m.g
Ciclev10016402m.g Ciclev10016463m.g Ciclev10016465m.g Ciclev10016547m.g Ciclev10016580m.g Ciclev10016629m.g Ciclev10016687m.g Ciclev10016699m.g Ciclev10016702m.g Ciclev10016736m.g Ciclev10016804m.g Ciclev10016822m.g Ciclev10016844m.g Ciclev10016887m.g Ciclev10016907m.g Ciclev10016908m.g Ciclev10016919m.g Ciclev10016932m.g Ciclev10016971m.g Ciclev10016993m.g Ciclev10017011m.g Ciclev10017032m.g Ciclev10017039m.g Ciclev10017067m.g Ciclev10017082m.g
Ciclev10017101m.g Ciclev10017146m.g Ciclev10017154m.g Ciclev10017162m.g Ciclev10017167m.g Ciclev10017209m.g Ciclev10017210m.g Ciclev10017243m.g Ciclev10017261m.g Ciclev10017299m.g Ciclev10017370m.g Ciclev10017385m.g Ciclev10017451m.g Ciclev10017466m.g Ciclev10017475m.g Ciclev10017486m.g Ciclev10017502m.g Ciclev10017527m.g Ciclev10017534m.g Ciclev10017611m.g Ciclev10017627m.g Ciclev10017633m.g Ciclev10017662m.g Ciclev10017672m.g Ciclev10017707m.g
Ciclev10017756m.g Ciclev10017765m.g Ciclev10017829m.g Ciclev10017839m.g Ciclev10017883m.g Ciclev10017887m.g Ciclev10017933m.g Ciclev10017987m.g Ciclev10017997m.g Ciclev10018013m.g Ciclev10018015m.g Ciclev10018018m.g Ciclev10018045m.g Ciclev10018047m.g Ciclev10018078m.g Ciclev10018094m.g Ciclev10018115m.g Ciclev10018148m.g Ciclev10018181m.g Ciclev10018203m.g Ciclev10018240m.g Ciclev10018254m.g Ciclev10018279m.g Ciclev10018309m.g Ciclev10018322m.g
Ciclev10018325m.g Ciclev10018346m.g Ciclev10018355m.g Ciclev10018402m.g Ciclev10018438m.g Ciclev10018478m.g Ciclev10018506m.g Ciclev10018507m.g Ciclev10018509m.g Ciclev10018523m.g Ciclev10018525m.g Ciclev10018528m.g Ciclev10018531m.g Ciclev10018535m.g Ciclev10018573m.g Ciclev10018579m.g Ciclev10018594m.g Ciclev10018597m.g Ciclev10018607m.g Ciclev10018612m.g Ciclev10018623m.g Ciclev10018634m.g Ciclev10018666m.g Ciclev10018680m.g Ciclev10018685m.g
Ciclev10018695m.g Ciclev10018697m.g Ciclev10018712m.g Ciclev10018721m.g Ciclev10018724m.g Ciclev10018764m.g Ciclev10018779m.g Ciclev10018794m.g Ciclev10018796m.g Ciclev10018807m.g Ciclev10018827m.g Ciclev10018833m.g Ciclev10018883m.g Ciclev10018890m.g Ciclev10018892m.g Ciclev10018921m.g Ciclev10018927m.g Ciclev10018951m.g Ciclev10018953m.g Ciclev10018964m.g Ciclev10018965m.g Ciclev10018972m.g Ciclev10018973m.g Ciclev10018997m.g Ciclev10019000m.g
Ciclev10019003m.g Ciclev10019033m.g Ciclev10019043m.g Ciclev10019068m.g Ciclev10019147m.g Ciclev10019170m.g Ciclev10019193m.g Ciclev10019199m.g Ciclev10019219m.g Ciclev10019251m.g Ciclev10019258m.g Ciclev10019266m.g Ciclev10019267m.g Ciclev10019288m.g Ciclev10019293m.g Ciclev10019327m.g Ciclev10019335m.g Ciclev10019345m.g Ciclev10019363m.g Ciclev10019392m.g Ciclev10019405m.g Ciclev10019433m.g Ciclev10019437m.g Ciclev10019438m.g Ciclev10019470m.g
Ciclev10019483m.g Ciclev10019502m.g Ciclev10019512m.g Ciclev10019528m.g Ciclev10019533m.g Ciclev10019563m.g Ciclev10019564m.g Ciclev10019585m.g Ciclev10019597m.g Ciclev10019649m.g Ciclev10019669m.g Ciclev10019677m.g Ciclev10019719m.g Ciclev10019731m.g Ciclev10019746m.g Ciclev10019770m.g Ciclev10019778m.g Ciclev10019786m.g Ciclev10019800m.g Ciclev10019809m.g Ciclev10019816m.g Ciclev10019828m.g Ciclev10019847m.g Ciclev10019853m.g Ciclev10019884m.g
Ciclev10019897m.g Ciclev10019913m.g Ciclev10019920m.g Ciclev10019932m.g Ciclev10019956m.g Ciclev10019975m.g Ciclev10019996m.g Ciclev10020018m.g Ciclev10020030m.g Ciclev10020031m.g Ciclev10020034m.g Ciclev10020049m.g Ciclev10020062m.g Ciclev10020073m.g Ciclev10020090m.g Ciclev10020128m.g Ciclev10020130m.g Ciclev10020133m.g Ciclev10020143m.g Ciclev10020148m.g Ciclev10020157m.g Ciclev10020159m.g Ciclev10020161m.g Ciclev10020168m.g Ciclev10020171m.g
Ciclev10020197m.g Ciclev10020206m.g Ciclev10020241m.g Ciclev10020263m.g Ciclev10020275m.g Ciclev10020312m.g Ciclev10020314m.g Ciclev10020315m.g Ciclev10020321m.g Ciclev10020322m.g Ciclev10020350m.g Ciclev10020377m.g Ciclev10020384m.g Ciclev10020388m.g Ciclev10020391m.g Ciclev10020399m.g Ciclev10020406m.g Ciclev10020423m.g Ciclev10020493m.g Ciclev10020503m.g Ciclev10020517m.g Ciclev10020592m.g Ciclev10020608m.g Ciclev10020618m.g Ciclev10020662m.g
Ciclev10020717m.g Ciclev10020719m.g Ciclev10020756m.g Ciclev10020796m.g Ciclev10020852m.g Ciclev10020867m.g Ciclev10020881m.g Ciclev10020963m.g Ciclev10020980m.g Ciclev10021015m.g Ciclev10021053m.g Ciclev10021055m.g Ciclev10021106m.g Ciclev10021108m.g Ciclev10021116m.g Ciclev10021136m.g Ciclev10021137m.g Ciclev10021141m.g Ciclev10021147m.g Ciclev10021153m.g Ciclev10021187m.g Ciclev10021188m.g Ciclev10021198m.g Ciclev10021217m.g Ciclev10021272m.g
Ciclev10021278m.g Ciclev10021287m.g Ciclev10021296m.g Ciclev10021315m.g Ciclev10021343m.g Ciclev10021362m.g Ciclev10021389m.g Ciclev10021425m.g Ciclev10021486m.g Ciclev10021493m.g Ciclev10021526m.g Ciclev10021529m.g Ciclev10021546m.g Ciclev10021620m.g Ciclev10021628m.g Ciclev10021713m.g Ciclev10021717m.g Ciclev10021719m.g Ciclev10021747m.g Ciclev10021754m.g Ciclev10021764m.g Ciclev10021781m.g Ciclev10021787m.g Ciclev10021841m.g Ciclev10021846m.g
Ciclev10021867m.g Ciclev10021879m.g Ciclev10021925m.g Ciclev10021937m.g Ciclev10022036m.g Ciclev10022082m.g Ciclev10022085m.g Ciclev10022088m.g Ciclev10022131m.g Ciclev10022132m.g Ciclev10022148m.g Ciclev10022174m.g Ciclev10022179m.g Ciclev10022263m.g Ciclev10022281m.g Ciclev10022287m.g Ciclev10022293m.g Ciclev10022299m.g Ciclev10022348m.g Ciclev10022368m.g Ciclev10022379m.g Ciclev10022385m.g Ciclev10022455m.g Ciclev10022460m.g Ciclev10022485m.g
Ciclev10022533m.g Ciclev10022604m.g Ciclev10022619m.g Ciclev10022624m.g Ciclev10022675m.g Ciclev10022679m.g Ciclev10022697m.g Ciclev10022714m.g Ciclev10022723m.g Ciclev10022774m.g Ciclev10022861m.g Ciclev10022863m.g Ciclev10022874m.g Ciclev10022879m.g Ciclev10022881m.g Ciclev10022892m.g Ciclev10022908m.g Ciclev10022933m.g Ciclev10022946m.g Ciclev10022955m.g Ciclev10023008m.g Ciclev10023009m.g Ciclev10023047m.g Ciclev10023053m.g Ciclev10023096m.g
Ciclev10023108m.g Ciclev10023110m.g Ciclev10023157m.g Ciclev10023212m.g Ciclev10023229m.g Ciclev10023261m.g Ciclev10023286m.g Ciclev10023424m.g Ciclev10023438m.g Ciclev10023466m.g Ciclev10023484m.g Ciclev10023502m.g Ciclev10023508m.g Ciclev10023532m.g Ciclev10023546m.g Ciclev10023568m.g Ciclev10023596m.g Ciclev10023610m.g Ciclev10023613m.g Ciclev10023615m.g Ciclev10023640m.g Ciclev10023660m.g Ciclev10023683m.g Ciclev10023721m.g Ciclev10023723m.g
Ciclev10023730m.g Ciclev10023753m.g Ciclev10023764m.g Ciclev10023817m.g Ciclev10023876m.g Ciclev10023931m.g Ciclev10023955m.g Ciclev10023976m.g Ciclev10023982m.g Ciclev10023986m.g Ciclev10024033m.g Ciclev10024057m.g Ciclev10024097m.g Ciclev10024099m.g Ciclev10024116m.g Ciclev10024138m.g Ciclev10024178m.g Ciclev10024187m.g Ciclev10024195m.g Ciclev10024257m.g Ciclev10024283m.g Ciclev10024303m.g Ciclev10024314m.g Ciclev10024381m.g Ciclev10024384m.g
Ciclev10024404m.g Ciclev10024419m.g Ciclev10024455m.g Ciclev10024542m.g Ciclev10024570m.g Ciclev10024610m.g Ciclev10024611m.g Ciclev10024655m.g Ciclev10024661m.g Ciclev10024670m.g Ciclev10024691m.g Ciclev10024696m.g Ciclev10024699m.g Ciclev10024742m.g Ciclev10024745m.g Ciclev10024766m.g Ciclev10024786m.g Ciclev10024831m.g Ciclev10024835m.g Ciclev10024838m.g Ciclev10024842m.g Ciclev10024848m.g Ciclev10024855m.g Ciclev10024856m.g Ciclev10024858m.g
Ciclev10024886m.g Ciclev10024887m.g Ciclev10024896m.g Ciclev10024905m.g Ciclev10024920m.g Ciclev10024949m.g Ciclev10024951m.g Ciclev10024977m.g Ciclev10024989m.g Ciclev10024998m.g Ciclev10025000m.g Ciclev10025008m.g Ciclev10025018m.g Ciclev10025049m.g Ciclev10025077m.g Ciclev10025088m.g Ciclev10025100m.g Ciclev10025105m.g Ciclev10025169m.g Ciclev10025192m.g Ciclev10025211m.g Ciclev10025214m.g Ciclev10025217m.g Ciclev10025242m.g Ciclev10025247m.g
Ciclev10025253m.g Ciclev10025254m.g Ciclev10025260m.g Ciclev10025329m.g Ciclev10025386m.g Ciclev10025396m.g Ciclev10025400m.g Ciclev10025401m.g Ciclev10025415m.g Ciclev10025430m.g Ciclev10025443m.g Ciclev10025480m.g Ciclev10025502m.g Ciclev10025542m.g Ciclev10025544m.g Ciclev10025580m.g Ciclev10025585m.g Ciclev10025589m.g Ciclev10025601m.g Ciclev10025637m.g Ciclev10025723m.g Ciclev10025754m.g Ciclev10025777m.g Ciclev10025811m.g Ciclev10025812m.g
Ciclev10025821m.g Ciclev10025865m.g Ciclev10025899m.g Ciclev10025966m.g Ciclev10025978m.g Ciclev10025979m.g Ciclev10025991m.g Ciclev10026000m.g Ciclev10026035m.g Ciclev10026043m.g Ciclev10026111m.g Ciclev10026120m.g Ciclev10026133m.g Ciclev10026145m.g Ciclev10026166m.g Ciclev10026168m.g Ciclev10026181m.g Ciclev10026193m.g Ciclev10026248m.g Ciclev10026277m.g Ciclev10026284m.g Ciclev10026328m.g Ciclev10026421m.g Ciclev10026448m.g Ciclev10026461m.g
Ciclev10026471m.g Ciclev10026473m.g Ciclev10026522m.g Ciclev10026526m.g Ciclev10026545m.g Ciclev10026572m.g Ciclev10026602m.g Ciclev10026640m.g Ciclev10026732m.g Ciclev10026757m.g Ciclev10026759m.g Ciclev10026834m.g Ciclev10026879m.g Ciclev10026897m.g Ciclev10026974m.g Ciclev10026977m.g Ciclev10026989m.g Ciclev10026997m.g Ciclev10026999m.g Ciclev10027000m.g Ciclev10027048m.g Ciclev10027083m.g Ciclev10027098m.g Ciclev10027099m.g Ciclev10027121m.g
Ciclev10027150m.g Ciclev10027172m.g Ciclev10027174m.g Ciclev10027201m.g Ciclev10027222m.g Ciclev10027261m.g Ciclev10027264m.g Ciclev10027314m.g Ciclev10027320m.g Ciclev10027345m.g Ciclev10027346m.g Ciclev10027384m.g Ciclev10027435m.g Ciclev10027483m.g Ciclev10027489m.g Ciclev10027511m.g Ciclev10027524m.g Ciclev10027527m.g Ciclev10027556m.g Ciclev10027578m.g Ciclev10027582m.g Ciclev10027584m.g Ciclev10027592m.g Ciclev10027593m.g Ciclev10027601m.g
Ciclev10027610m.g Ciclev10027620m.g Ciclev10027629m.g Ciclev10027667m.g Ciclev10027673m.g Ciclev10027686m.g Ciclev10027698m.g Ciclev10027705m.g Ciclev10027709m.g Ciclev10027716m.g Ciclev10027764m.g Ciclev10027770m.g Ciclev10027772m.g Ciclev10027780m.g Ciclev10027789m.g Ciclev10027807m.g Ciclev10027815m.g Ciclev10027816m.g Ciclev10027853m.g Ciclev10027872m.g Ciclev10027873m.g Ciclev10027894m.g Ciclev10027908m.g Ciclev10027910m.g Ciclev10027951m.g
Ciclev10027999m.g Ciclev10028003m.g Ciclev10028037m.g Ciclev10028058m.g Ciclev10028078m.g Ciclev10028081m.g Ciclev10028082m.g Ciclev10028099m.g Ciclev10028116m.g Ciclev10028122m.g Ciclev10028159m.g Ciclev10028177m.g Ciclev10028190m.g Ciclev10028221m.g Ciclev10028283m.g Ciclev10028294m.g Ciclev10028334m.g Ciclev10028382m.g Ciclev10028398m.g Ciclev10028420m.g Ciclev10028475m.g Ciclev10028494m.g Ciclev10028503m.g Ciclev10028522m.g Ciclev10028561m.g
Ciclev10028591m.g Ciclev10028611m.g Ciclev10028635m.g Ciclev10028651m.g Ciclev10028667m.g Ciclev10028706m.g Ciclev10028738m.g Ciclev10028748m.g Ciclev10028769m.g Ciclev10028842m.g Ciclev10028912m.g Ciclev10028975m.g Ciclev10028986m.g Ciclev10029006m.g Ciclev10029039m.g Ciclev10029076m.g Ciclev10029080m.g Ciclev10029088m.g Ciclev10029089m.g Ciclev10029098m.g Ciclev10029121m.g Ciclev10029124m.g Ciclev10029179m.g Ciclev10029192m.g Ciclev10029216m.g
Ciclev10029281m.g Ciclev10029286m.g Ciclev10029292m.g Ciclev10029308m.g Ciclev10029315m.g Ciclev10029344m.g Ciclev10029362m.g Ciclev10029393m.g Ciclev10029394m.g Ciclev10029395m.g Ciclev10029448m.g Ciclev10029481m.g Ciclev10029483m.g Ciclev10029515m.g Ciclev10029527m.g Ciclev10029534m.g Ciclev10029535m.g Ciclev10029606m.g Ciclev10029610m.g Ciclev10029633m.g Ciclev10029668m.g Ciclev10029671m.g Ciclev10029673m.g Ciclev10029714m.g Ciclev10029719m.g
Ciclev10029764m.g Ciclev10029767m.g Ciclev10029775m.g Ciclev10029786m.g Ciclev10029862m.g Ciclev10029866m.g Ciclev10029902m.g Ciclev10029989m.g Ciclev10030004m.g Ciclev10030013m.g Ciclev10030031m.g Ciclev10030038m.g Ciclev10030109m.g Ciclev10030132m.g Ciclev10030191m.g Ciclev10030201m.g Ciclev10030205m.g Ciclev10030415m.g Ciclev10030422m.g Ciclev10030423m.g Ciclev10030424m.g Ciclev10030437m.g Ciclev10030460m.g Ciclev10030482m.g Ciclev10030505m.g
Ciclev10030516m.g Ciclev10030522m.g Ciclev10030523m.g Ciclev10030528m.g Ciclev10030541m.g Ciclev10030554m.g Ciclev10030555m.g Ciclev10030562m.g Ciclev10030565m.g Ciclev10030572m.g Ciclev10030592m.g Ciclev10030639m.g Ciclev10030645m.g Ciclev10030655m.g Ciclev10030703m.g Ciclev10030720m.g Ciclev10030764m.g Ciclev10030778m.g Ciclev10030810m.g Ciclev10030828m.g Ciclev10030847m.g Ciclev10030851m.g Ciclev10030866m.g Ciclev10030877m.g Ciclev10030927m.g
Ciclev10030931m.g Ciclev10030934m.g Ciclev10030945m.g Ciclev10030948m.g Ciclev10030965m.g Ciclev10030989m.g Ciclev10030996m.g Ciclev10030998m.g Ciclev10031010m.g Ciclev10031017m.g Ciclev10031029m.g Ciclev10031070m.g Ciclev10031078m.g Ciclev10031090m.g Ciclev10031107m.g Ciclev10031125m.g Ciclev10031156m.g Ciclev10031157m.g Ciclev10031189m.g Ciclev10031191m.g Ciclev10031235m.g Ciclev10031251m.g Ciclev10031269m.g Ciclev10031289m.g Ciclev10031362m.g
Ciclev10031367m.g Ciclev10031368m.g Ciclev10031371m.g Ciclev10031384m.g Ciclev10031427m.g Ciclev10031429m.g Ciclev10031442m.g Ciclev10031481m.g Ciclev10031487m.g Ciclev10031521m.g Ciclev10031530m.g Ciclev10031612m.g Ciclev10031630m.g Ciclev10031645m.g Ciclev10031707m.g Ciclev10031722m.g Ciclev10031729m.g Ciclev10031742m.g Ciclev10031757m.g Ciclev10031759m.g Ciclev10031787m.g Ciclev10031802m.g Ciclev10031818m.g Ciclev10031830m.g Ciclev10031846m.g
Ciclev10031853m.g Ciclev10031855m.g Ciclev10031866m.g Ciclev10031872m.g Ciclev10031905m.g Ciclev10031954m.g Ciclev10031969m.g Ciclev10031984m.g Ciclev10031991m.g Ciclev10032000m.g Ciclev10032018m.g Ciclev10032020m.g Ciclev10032042m.g Ciclev10032055m.g Ciclev10032067m.g Ciclev10032092m.g Ciclev10032113m.g Ciclev10032170m.g Ciclev10032173m.g Ciclev10032269m.g Ciclev10032285m.g Ciclev10032317m.g Ciclev10032361m.g Ciclev10032368m.g Ciclev10032390m.g
Ciclev10032423m.g Ciclev10032441m.g Ciclev10032457m.g Ciclev10032478m.g Ciclev10032479m.g Ciclev10032480m.g Ciclev10032483m.g Ciclev10032519m.g Ciclev10032524m.g Ciclev10032534m.g Ciclev10032566m.g Ciclev10032601m.g Ciclev10032618m.g Ciclev10032648m.g Ciclev10032698m.g Ciclev10032714m.g Ciclev10032798m.g Ciclev10032804m.g Ciclev10032810m.g Ciclev10032842m.g Ciclev10032858m.g Ciclev10032878m.g Ciclev10032885m.g Ciclev10032893m.g Ciclev10032964m.g
Ciclev10032970m.g Ciclev10032987m.g Ciclev10033108m.g Ciclev10033152m.g Ciclev10033178m.g Ciclev10033235m.g Ciclev10033251m.g Ciclev10033260m.g Ciclev10033267m.g Ciclev10033278m.g Ciclev10033283m.g Ciclev10033289m.g Ciclev10033301m.g Ciclev10033318m.g Ciclev10033324m.g Ciclev10033369m.g Ciclev10033375m.g Ciclev10033379m.g Ciclev10033395m.g Ciclev10033431m.g Ciclev10033454m.g Ciclev10033493m.g Ciclev10033495m.g Ciclev10033520m.g Ciclev10033522m.g
Ciclev10033567m.g Ciclev10033573m.g Ciclev10033591m.g Ciclev10033605m.g Ciclev10033610m.g Ciclev10033626m.g Ciclev10033627m.g Ciclev10033698m.g Ciclev10033792m.g Ciclev10033801m.g Ciclev10033853m.g Ciclev10033899m.g Ciclev10033911m.g Ciclev10033913m.g Ciclev10033940m.g Ciclev10033942m.g Ciclev10033948m.g Ciclev10033970m.g Ciclev10033993m.g Ciclev10033998m.g Ciclev10034009m.g

Regulon: Ciclev10007109m.g targets
